MapMan bin: Cell cycle organisation > DNA replication > elongation > single-stranded-DNA binding RPA complex > component RPA1
Species: Cucumis sativus L.
Database: MapMan bin assignment (PLAZA 5.0)
Identifier: 13.2.3.5.1
Parent bin: Cell cycle organisation > DNA replication > elongation > single-stranded-DNA binding RPA complex

Genes assigned to this bin (3):
- CsaV3_1G002970
- CsaV3_2G001260
- CsaV3_3G001070
